MapMan bin: Cytoskeleton organisation > actin and tubulin folding
Species: Phyllostachys edulis
Database: MapMan bin assignment (PLAZA 5.0)
Identifier: 20.3
Parent bin: Cytoskeleton organisation
Child terms with annotated genes: Cytoskeleton organisation > actin and tubulin folding > CCT chaperonin folding complex (21); Cytoskeleton organisation > actin and tubulin folding > Prefoldin co-chaperone complex (15); Cytoskeleton organisation > actin and tubulin folding > post-CCT Tubulin folding pathway (19)

Cytoskeleton organisation > actin and tubulin folding > CCT chaperonin folding complex (21):
- PH02Gene02106
- PH02Gene02861
- PH02Gene06424
- PH02Gene09356
- PH02Gene10457
- PH02Gene11295
- PH02Gene12280
- PH02Gene18310
- PH02Gene22425
- PH02Gene24263
- PH02Gene28537
- PH02Gene29774
- PH02Gene31422
- PH02Gene35586
- PH02Gene37056
- PH02Gene37117
- PH02Gene38098
- PH02Gene38101
- PH02Gene40413
- PH02Gene42312
- PH02Gene49762

Cytoskeleton organisation > actin and tubulin folding > Prefoldin co-chaperone complex (15):
- PH02Gene06401
- PH02Gene33522
- PH02Gene33797
- PH02Gene29710
- PH02Gene42587
- PH02Gene37419
- PH02Gene11602
- PH02Gene23244
- PH02Gene12370
- PH02Gene34918
- PH02Gene50307
- PH02Gene30434
- PH02Gene07404
- PH02Gene09026
- PH02Gene31425

Cytoskeleton organisation > actin and tubulin folding > post-CCT Tubulin folding pathway (19):
- PH02Gene49661
- PH02Gene35852
- PH02Gene10962
- PH02Gene27846
- PH02Gene24944
- PH02Gene06229
- PH02Gene44304
- PH02Gene15118
- PH02Gene10525
- PH02Gene07432
- PH02Gene46375
- PH02Gene34236
- PH02Gene36077
- PH02Gene47608
- PH02Gene27371
- PH02Gene05888
- PH02Gene38577
- PH02Gene35713
- PH02Gene44305
